DPP4
Organism: Bos taurus
Protein name: Dipeptidyl peptidase 4

Ligands in cell-cell communication lists:
ADA (Adenosine deaminase): listed by ConnectomeDB2025; inferred from the human pair; PMID 15213224
CCL5 (C-C motif chemokine 5): listed by ConnectomeDB2025; inferred from the human pair; PMID 9516414
FN1 (Fibronectin): listed by ConnectomeDB2025; inferred from the human pair; PMID 12716896